EMBL GEMs Jannaschia aquimarina GSW M26: Lipids
Organism: Jannaschia aquimarina GSW M26
3 reactions and 3 genes.
The model file names no subsystems; reactions are grouped by the subsystem or pathway that their identifiers have in BiGG, VMH, KEGG or MetaCyc, so a group may be only a fragment of its pathway.

1. Acetyl CoA C acyltransferase  decanoyl CoA, EC 2.3.1.16
   Acetyl-CoA + Decanoyl CoA <-> 3-Oxododecanoyl-CoA + CoA  (cytosol)

2. Acyl CoA dehydrogenase  2 methylbutnoyl CoA, EC 1.3.99.2
   O2 + 2 2-Methylbutanoyl-CoA -> 2 H2O + 2 Trans-2-Methylbut-2-enoyl-CoA  (cytosol)
   Genes: WP_043916988.1 or WP_043918838.1

3. Acyl CoA dehydrogenase  decanoyl CoA, EC 1.1.1, 1.3.99.3
   NAD+ + Decanoyl CoA <-> Trans-Dec-2-enoyl-CoA + H+ + NADH  (cytosol)
   Genes: WP_043917093.1 or WP_043918838.1